Galactose metabolism - Corynebacterium occultum
KEGG pathway cok00052
Organism: Corynebacterium occultum (Prokaryotes > Bacteria > Actinomycetota > Corynebacterium)
Derived from the reference map by orthology, which does not show that the pathway is active here.
Class: Metabolism > Carbohydrate metabolism

UDP-Galf biosynthesis, UDP-Glc => UDP-Galf (module M01004, complete in this genome)
(1) UDP-glucose <=> UDP-alpha-D-galactose (R00291, EC 5.1.3.2). Catalysed by UDP-glucose 4-epimerase: COCCU_01315, COCCU_01755, galE (COCCU_08330).
(2) UDP-alpha-D-galactose <=> UDP-alpha-D-galactofuranose (R00505, EC 5.4.99.9). Catalysed by UDP-galactopyranose mutase: glf (COCCU_13240).

Further reactions
* alpha-D-Galactose => alpha-D-Galactose 1-phosphate. ATP + alpha-D-Galactose <=> ADP + alpha-D-Galactose 1-phosphate (R01092, EC 2.7.1.6). Catalysed by galactokinase: COCCU_09810.
* D-Tagatose 6-phosphate <=> D-Tagatose 1,6-bisphosphate. D-Tagatose 6-phosphate + ATP <=> D-Tagatose 1,6-bisphosphate + ADP (R03236, EC 2.7.1.11). Catalysed by ATP-dependent phosphofructokinase / diphosphate-dependent phosphofructokinase: pfkA (COCCU_06010).
* alpha-D-Glucose <=> alpha-D-Glucose 6-phosphate. ATP + alpha-D-Glucose <=> ADP + alpha-D-Glucose 6-phosphate (R01786, EC 2.7.1.2). Catalysed by glucokinase: glkA (COCCU_09520), glcK (COCCU_11905).
* Sucrose => D-Glucose + D-Fructose. Sucrose + H2O <=> D-Fructose + D-Glucose (R00801, EC 3.2.1.26). Catalysed by beta-fructofuranosidase: scrB (COCCU_05315).
* Raffinose => Melibiose. Raffinose + H2O <=> Melibiose + D-Fructose (R02410, EC 3.2.1.26). Catalysed by beta-fructofuranosidase: scrB.
* Stachyose => D-Gal alpha 1->6D-Gal alpha 1->6D-Glucose. Stachyose + H2O <=> D-Gal alpha 1->6D-Gal alpha 1->6D-Glucose + D-Fructose (R03635, EC 3.2.1.26). Catalysed by beta-fructofuranosidase: scrB.
* D-Glucose 1-phosphate <=> UDP-glucose. UTP + D-Glucose 1-phosphate <=> Diphosphate + UDP-glucose (R00289, EC 2.7.7.9). Catalysed by UTP--glucose-1-phosphate uridylyltransferase: gtaB1 (COCCU_01320), gtaB2 (COCCU_04110).
* D-Glucose 1-phosphate <=> alpha-D-Glucose 6-phosphate (R00959, EC 5.4.2.2). Catalysed by phosphoglucomutase: pgm (COCCU_11350).

Modules complete in this genome
* UDP-Galf biosynthesis, UDP-Glc => UDP-Galf (M01004)
